Clusters of the STRING functional association network
Organism: Cryptococcus deneoformans JEC21

Cytosolic ribosome: RPS1, Q5K7J3_CRYNJ, Q5K8Z3_CRYNJ, Q5K9E3_CRYNJ, Q5KA19_CRYNJ, Q5KA46_CRYNJ, Q5KAF2_CRYNJ, Q5KAI5_CRYNJ, Q5KCS1_CRYNJ, Q5KDJ7_CRYNJ, Q5KEE1_CRYNJ, Q5KEJ6_CRYNJ, Q5KFT0_CRYNJ, Q5KGW0_CRYNJ, Q5KIC5_CRYNJ, Q5KIJ0_CRYNJ, Q5KIJ1_CRYNJ, Q5KJD4_CRYNJ, Q5KK99_CRYNJ, Q5KLF0_CRYNJ, Q5KMA6_CRYNJ, Q5KN65_CRYNJ
Cytosolic ribosome: RPS1, Q5K9E3_CRYNJ, Q5KA46_CRYNJ, Q5KAF2_CRYNJ, Q5KCS1_CRYNJ, Q5KDJ7_CRYNJ, Q5KEE1_CRYNJ, Q5KEJ6_CRYNJ, Q5KFT0_CRYNJ, Q5KGW0_CRYNJ, Q5KIJ0_CRYNJ, Q5KIJ1_CRYNJ, Q5KJD4_CRYNJ, Q5KK99_CRYNJ, Q5KLF0_CRYNJ, Q5KN65_CRYNJ
Mixed, incl. Ribosomal protein L5, and Ribosomal protein L2: Q5K7J3_CRYNJ, Q5K8Z3_CRYNJ, Q5KA19_CRYNJ, Q5KAI5_CRYNJ, Q5KIC5_CRYNJ, Q5KMA6_CRYNJ
Cytosolic large ribosomal subunit: Q5K6Z0_CRYNJ, Q5K7W8_CRYNJ, Q5K959_CRYNJ, Q5KCS2_CRYNJ, Q5KFG9_CRYNJ, Q5KHN0_CRYNJ, Q5KHQ2_CRYNJ, Q5KJC9_CRYNJ, Q5KLK6_CRYNJ, Q5KN25_CRYNJ, Q5KNE0_CRYNJ
Cytosolic small ribosomal subunit, and Translation protein SH3-like domain superfamily: RPS0, Q5K7I5_CRYNJ, Q5K979_CRYNJ, Q5KBW6_CRYNJ, Q5KCJ8_CRYNJ, Q5KCP3_CRYNJ, Q5KDU6_CRYNJ, Q5KFI3_CRYNJ, Q5KGM8_CRYNJ, Q5KGV9_CRYNJ, Q5KGY5_CRYNJ, Q5KHJ3_CRYNJ, Q5KI23_CRYNJ, Q5KIH4_CRYNJ, Q5KM68_CRYNJ, Q5KN27_CRYNJ, Q5KNK2_CRYNJ, Q5KQ70_CRYNJ
Cytosolic small ribosomal subunit, and Ribosomal protein S9: Q5K979_CRYNJ, Q5KBW6_CRYNJ, Q5KCJ8_CRYNJ, Q5KCP3_CRYNJ, Q5KDU6_CRYNJ, Q5KFI3_CRYNJ, Q5KGV9_CRYNJ, Q5KHJ3_CRYNJ, Q5KI23_CRYNJ, Q5KM68_CRYNJ, Q5KNK2_CRYNJ
Cross-presentation of soluble exogenous antigens (endosomes): CPR1, Q5K772_CRYNJ, Q5K7P1_CRYNJ, Q5K7R3_CRYNJ, Q5K974_CRYNJ, Q5K9G6_CRYNJ, Q5K9Y2_CRYNJ, Q5KA27_CRYNJ, Q5KAA4_CRYNJ, Q5KAP2_CRYNJ, Q5KAX5_CRYNJ, Q5KCK7_CRYNJ, Q5KD80_CRYNJ, Q5KDC2_CRYNJ, Q5KDL3_CRYNJ, Q5KFD9_CRYNJ, Q5KFG2_CRYNJ, Q5KFP2_CRYNJ, Q5KFZ3_CRYNJ, Q5KGN2_CRYNJ, Q5KH20_CRYNJ, Q5KI16_CRYNJ, Q5KIE0_CRYNJ, Q5KIQ7_CRYNJ, Q5KIV1_CRYNJ, Q5KIZ8_CRYNJ, Q5KKC2_CRYNJ, Q5KL18_CRYNJ, Q5KLE7_CRYNJ, Q5KLK2_CRYNJ, Q5KLL4_CRYNJ, Q5KLS0_CRYNJ, Q5KLV5_CRYNJ, Q5KM42_CRYNJ, Q5KMC3_CRYNJ, Q5KMS1_CRYNJ, Q5KP07_CRYNJ, Q5KP30_CRYNJ, Q5KP95_CRYNJ, Q5KPD3_CRYNJ, Q5KPN7_CRYNJ, Q5KQ43_CRYNJ, Q5KQ60_CRYNJ
Mixed, incl. Ribosomal protein L6, and Ribosomal protein S2: RPS0, Q5K7I5_CRYNJ, Q5KGM8_CRYNJ, Q5KGY5_CRYNJ, Q5KIH4_CRYNJ, Q5KN27_CRYNJ, Q5KQ70_CRYNJ
Mixed, incl. Ribosomal protein L15, and Ribosomal protein L24e-related: Q5KAB9_CRYNJ, Q5KDL6_CRYNJ, Q5KDS7_CRYNJ, Q5KJL6_CRYNJ, Q5KMA0_CRYNJ, Q5KNI7_CRYNJ, Q5KPM8_CRYNJ
Cross-presentation of soluble exogenous antigens (endosomes): CPR1, Q5K772_CRYNJ, Q5K7P1_CRYNJ, Q5K7R3_CRYNJ, Q5K974_CRYNJ, Q5K9Y2_CRYNJ, Q5KA27_CRYNJ, Q5KAP2_CRYNJ, Q5KAX5_CRYNJ, Q5KCK7_CRYNJ, Q5KD80_CRYNJ, Q5KDC2_CRYNJ, Q5KDL3_CRYNJ, Q5KFD9_CRYNJ, Q5KFG2_CRYNJ, Q5KFP2_CRYNJ, Q5KGN2_CRYNJ, Q5KH20_CRYNJ, Q5KIE0_CRYNJ, Q5KIQ7_CRYNJ, Q5KIV1_CRYNJ, Q5KIZ8_CRYNJ, Q5KKC2_CRYNJ, Q5KL18_CRYNJ, Q5KLE7_CRYNJ, Q5KLK2_CRYNJ, Q5KLL4_CRYNJ, Q5KLS0_CRYNJ, Q5KLV5_CRYNJ, Q5KM42_CRYNJ, Q5KMC3_CRYNJ, Q5KP07_CRYNJ, Q5KP30_CRYNJ, Q5KP95_CRYNJ, Q5KPD3_CRYNJ, Q5KPN7_CRYNJ, Q5KQ43_CRYNJ, Q5KQ60_CRYNJ
Mixed, incl. 5S rRNA binding, and Ribosomal protein L1: Q5K947_CRYNJ, Q5KGE3_CRYNJ, Q5KHT0_CRYNJ, Q5KJU2_CRYNJ, Q5KPZ1_CRYNJ
Formation of the ternary complex, and subsequently, the 43S complex, and ER-Phagosome pathway: CNH01605, Q5K8M7_CRYNJ, Q5KC69_CRYNJ, Q5KCI8_CRYNJ, Q5KDD6_CRYNJ, Q5KEX8_CRYNJ, Q5KK46_CRYNJ, Q5KKY5_CRYNJ, Q5KL89_CRYNJ, Q5KN73_CRYNJ, Q5KNH2_CRYNJ, Q5KNI6_CRYNJ
Cytosolic small ribosomal subunit, and Ribosomal protein S14: Q5KCI8_CRYNJ, Q5KDD6_CRYNJ, Q5KEX8_CRYNJ, Q5KK46_CRYNJ, Q5KKY5_CRYNJ, Q5KNH2_CRYNJ
Proteasome complex: CPR1, Q5K772_CRYNJ, Q5K7P1_CRYNJ, Q5K7R3_CRYNJ, Q5K974_CRYNJ, Q5K9Y2_CRYNJ, Q5KA27_CRYNJ, Q5KAP2_CRYNJ, Q5KAX5_CRYNJ, Q5KCK7_CRYNJ, Q5KD80_CRYNJ, Q5KDC2_CRYNJ, Q5KDL3_CRYNJ, Q5KFD9_CRYNJ, Q5KFG2_CRYNJ, Q5KFP2_CRYNJ, Q5KGN2_CRYNJ, Q5KH20_CRYNJ, Q5KIQ7_CRYNJ, Q5KIV1_CRYNJ, Q5KKC2_CRYNJ, Q5KLE7_CRYNJ, Q5KLK2_CRYNJ, Q5KLL4_CRYNJ, Q5KLS0_CRYNJ, Q5KLV5_CRYNJ, Q5KM42_CRYNJ, Q5KMC3_CRYNJ, Q5KP07_CRYNJ, Q5KP95_CRYNJ, Q5KPN7_CRYNJ, Q5KQ43_CRYNJ, Q5KQ60_CRYNJ
Proteasome accessory complex: Q5K772_CRYNJ, Q5K7P1_CRYNJ, Q5K7R3_CRYNJ, Q5K9Y2_CRYNJ, Q5KA27_CRYNJ, Q5KAP2_CRYNJ, Q5KAX5_CRYNJ, Q5KDL3_CRYNJ, Q5KGN2_CRYNJ, Q5KH20_CRYNJ, Q5KIQ7_CRYNJ, Q5KLK2_CRYNJ, Q5KLV5_CRYNJ, Q5KMC3_CRYNJ, Q5KP07_CRYNJ, Q5KQ43_CRYNJ, Q5KQ60_CRYNJ
7S RNA binding: CNF01805, Q5K8C4_CRYNJ, Q5K8Z9_CRYNJ, Q5KAC1_CRYNJ, Q5KGH1_CRYNJ, Q5KMD8_CRYNJ
Proteasome accessory complex: Q5K772_CRYNJ, Q5K7R3_CRYNJ, Q5K9Y2_CRYNJ, Q5KA27_CRYNJ, Q5KAP2_CRYNJ, Q5KAX5_CRYNJ, Q5KIQ7_CRYNJ, Q5KMC3_CRYNJ, Q5KQ60_CRYNJ
Organellar ribosome: CNC02805, CNC04305, RPL27, RSM10, Q5K6X0_CRYNJ, Q5K823_CRYNJ, Q5K8L1_CRYNJ, Q5K930_CRYNJ, Q5K961_CRYNJ, Q5K9H2_CRYNJ, Q5K9N4_CRYNJ, Q5KA90_CRYNJ, Q5KAK2_CRYNJ, Q5KB51_CRYNJ, Q5KBA8_CRYNJ, Q5KBB0_CRYNJ, Q5KBH0_CRYNJ, Q5KBL3_CRYNJ, Q5KBX5_CRYNJ, Q5KCZ5_CRYNJ, Q5KDC0_CRYNJ, Q5KDH0_CRYNJ, Q5KDQ4_CRYNJ, Q5KDQ7_CRYNJ, Q5KDZ7_CRYNJ, Q5KE78_CRYNJ, Q5KFC0_CRYNJ, Q5KFD3_CRYNJ, Q5KFZ6_CRYNJ, Q5KG34_CRYNJ, Q5KG38_CRYNJ, Q5KGD5_CRYNJ, Q5KGE4_CRYNJ, Q5KGQ8_CRYNJ, Q5KGY0_CRYNJ, Q5KH41_CRYNJ, Q5KI10_CRYNJ, Q5KI31_CRYNJ, Q5KIE4_CRYNJ, Q5KIK7_CRYNJ, Q5KJV4_CRYNJ, Q5KJX5_CRYNJ, Q5KK18_CRYNJ, Q5KK21_CRYNJ, Q5KKI5_CRYNJ, Q5KKT6_CRYNJ, Q5KKW4_CRYNJ, Q5KL23_CRYNJ, Q5KLJ6_CRYNJ, Q5KM48_CRYNJ, Q5KM56_CRYNJ, Q5KM69_CRYNJ, Q5KMF3_CRYNJ, Q5KNR0_CRYNJ, Q5KNV5_CRYNJ, Q5KNX8_CRYNJ, Q5KPF9_CRYNJ, Q5KPZ7_CRYNJ
Organellar ribosome: CNC04305, RPL27, RSM10, Q5K6X0_CRYNJ, Q5K8L1_CRYNJ, Q5K961_CRYNJ, Q5K9N4_CRYNJ, Q5KA90_CRYNJ, Q5KAK2_CRYNJ, Q5KB51_CRYNJ, Q5KBB0_CRYNJ, Q5KBH0_CRYNJ, Q5KBL3_CRYNJ, Q5KBX5_CRYNJ, Q5KCZ5_CRYNJ, Q5KDQ4_CRYNJ, Q5KDQ7_CRYNJ, Q5KDZ7_CRYNJ, Q5KFD3_CRYNJ, Q5KFZ6_CRYNJ, Q5KG34_CRYNJ, Q5KG38_CRYNJ, Q5KGD5_CRYNJ, Q5KGE4_CRYNJ, Q5KGQ8_CRYNJ, Q5KGY0_CRYNJ, Q5KI10_CRYNJ, Q5KI31_CRYNJ, Q5KJV4_CRYNJ, Q5KJX5_CRYNJ, Q5KK18_CRYNJ, Q5KK21_CRYNJ, Q5KKI5_CRYNJ, Q5KKT6_CRYNJ, Q5KKW4_CRYNJ, Q5KL23_CRYNJ, Q5KLJ6_CRYNJ, Q5KM48_CRYNJ, Q5KM56_CRYNJ, Q5KM69_CRYNJ, Q5KMF3_CRYNJ, Q5KNV5_CRYNJ, Q5KNX8_CRYNJ, Q5KPZ7_CRYNJ
Organellar ribosome: CNC04305, RSM10, Q5K6X0_CRYNJ, Q5K8L1_CRYNJ, Q5K9N4_CRYNJ, Q5KAK2_CRYNJ, Q5KB51_CRYNJ, Q5KBH0_CRYNJ, Q5KBL3_CRYNJ, Q5KBX5_CRYNJ, Q5KDZ7_CRYNJ, Q5KFD3_CRYNJ, Q5KG34_CRYNJ, Q5KGD5_CRYNJ, Q5KI10_CRYNJ, Q5KJV4_CRYNJ, Q5KJX5_CRYNJ, Q5KK18_CRYNJ, Q5KKI5_CRYNJ, Q5KKT6_CRYNJ, Q5KM56_CRYNJ, Q5KNX8_CRYNJ, Q5KPZ7_CRYNJ
Organellar small ribosomal subunit: RSM10, Q5K6X0_CRYNJ, Q5K9N4_CRYNJ, Q5KBL3_CRYNJ, Q5KBX5_CRYNJ, Q5KDZ7_CRYNJ, Q5KGD5_CRYNJ, Q5KI10_CRYNJ, Q5KKI5_CRYNJ, Q5KKT6_CRYNJ, Q5KM56_CRYNJ, Q5KNX8_CRYNJ
Organellar small ribosomal subunit: RSM10, Q5K9N4_CRYNJ, Q5KBL3_CRYNJ, Q5KI10_CRYNJ, Q5KKI5_CRYNJ, Q5KKT6_CRYNJ, Q5KNX8_CRYNJ
Mixed, incl. Ribosomal protein L23, and Ribosomal protein L30p/L7e: CNC04305, Q5K8L1_CRYNJ, Q5KAK2_CRYNJ, Q5KBH0_CRYNJ, Q5KK18_CRYNJ, Q5KPZ7_CRYNJ
Organellar large ribosomal subunit, and Ribosomal protein L6: RPL27, Q5K961_CRYNJ, Q5KA90_CRYNJ, Q5KBB0_CRYNJ, Q5KCZ5_CRYNJ, Q5KDQ4_CRYNJ, Q5KDQ7_CRYNJ, Q5KFZ6_CRYNJ, Q5KG38_CRYNJ, Q5KGE4_CRYNJ, Q5KGQ8_CRYNJ, Q5KGY0_CRYNJ, Q5KI31_CRYNJ, Q5KK21_CRYNJ, Q5KKW4_CRYNJ, Q5KL23_CRYNJ, Q5KLJ6_CRYNJ, Q5KM48_CRYNJ, Q5KM69_CRYNJ, Q5KMF3_CRYNJ, Q5KNV5_CRYNJ
Organellar large ribosomal subunit: Q5KBB0_CRYNJ, Q5KDQ4_CRYNJ, Q5KG38_CRYNJ, Q5KGQ8_CRYNJ, Q5KGY0_CRYNJ, Q5KK21_CRYNJ, Q5KKW4_CRYNJ, Q5KM48_CRYNJ, Q5KM69_CRYNJ, Q5KMF3_CRYNJ, Q5KNV5_CRYNJ
Mixed, incl. Ribosomal protein L6, and Ribosomal protein L2: Q5KDQ4_CRYNJ, Q5KG38_CRYNJ, Q5KGQ8_CRYNJ, Q5KGY0_CRYNJ, Q5KM48_CRYNJ, Q5KNV5_CRYNJ
Mixed, incl. Ribosomal protein L26/L24, KOW domain, and Elongation factor Tu C-terminal domain: Q5K961_CRYNJ, Q5KCZ5_CRYNJ, Q5KDQ7_CRYNJ, Q5KI31_CRYNJ, Q5KL23_CRYNJ, Q5KLJ6_CRYNJ
Organellar small ribosomal subunit, and PEBP-like superfamily: CNC02805, Q5K9H2_CRYNJ, Q5KBA8_CRYNJ, Q5KDC0_CRYNJ, Q5KDH0_CRYNJ, Q5KE78_CRYNJ, Q5KFC0_CRYNJ, Q5KH41_CRYNJ, Q5KIE4_CRYNJ, Q5KIK7_CRYNJ, Q5KPF9_CRYNJ
Mixed, incl. PEBP-like superfamily, and Mitochondrial translational initiation: CNC02805, Q5KDC0_CRYNJ, Q5KE78_CRYNJ, Q5KFC0_CRYNJ, Q5KH41_CRYNJ
Mixed, incl. Ribosomal protein S19, and Valine catabolic process: Q5K9H2_CRYNJ, Q5KBA8_CRYNJ, Q5KDH0_CRYNJ, Q5KIK7_CRYNJ, Q5KPF9_CRYNJ
Translation initiation factor activity, and PAN complex: EIF3M_CRYNJ, TIF32, PRT1, NIP1, EIF3D_CRYNJ, INT6, TIF35, EIF3K_CRYNJ, EIF3L_CRYNJ, EIF3F_CRYNJ, PAB1, PAN3, PAN2, TIF1, DED1, TIF34, Q5K6U0_CRYNJ, Q5K8D6_CRYNJ, Q5K8Z7_CRYNJ, Q5K9Z0_CRYNJ, Q5KAX7_CRYNJ, Q5KB29_CRYNJ, Q5KC51_CRYNJ, Q5KE84_CRYNJ, Q5KEH6_CRYNJ, Q5KG47_CRYNJ, HCR1, Q5KGT2_CRYNJ, Q5KHA2_CRYNJ, Q5KHC1_CRYNJ, Q5KIW8_CRYNJ, Q5KJ82_CRYNJ, Q5KKF3_CRYNJ, Q5KKR0_CRYNJ, Q5KKV3_CRYNJ, Q5KLG3_CRYNJ, Q5KLJ5_CRYNJ, Q5KLS6_CRYNJ, Q5KMB1_CRYNJ, Q5KN88_CRYNJ, Q5KNW3_CRYNJ, Q5KP78_CRYNJ, Q5KP94_CRYNJ
Eukaryotic 48S preinitiation complex, and Recycling of eIF2:GDP: EIF3M_CRYNJ, TIF32, PRT1, NIP1, EIF3D_CRYNJ, INT6, TIF35, EIF3K_CRYNJ, EIF3L_CRYNJ, EIF3F_CRYNJ, TIF34, Q5K6U0_CRYNJ, Q5K8D6_CRYNJ, Q5KB29_CRYNJ, Q5KC51_CRYNJ, Q5KE84_CRYNJ, HCR1, Q5KHA2_CRYNJ, Q5KHC1_CRYNJ, Q5KIW8_CRYNJ, Q5KJ82_CRYNJ, Q5KKR0_CRYNJ, Q5KKV3_CRYNJ, Q5KLG3_CRYNJ, Q5KN88_CRYNJ, Q5KNW3_CRYNJ
Formation of cytoplasmic translation initiation complex: EIF3M_CRYNJ, TIF32, PRT1, NIP1, EIF3D_CRYNJ, INT6, TIF35, EIF3K_CRYNJ, EIF3L_CRYNJ, EIF3F_CRYNJ, TIF34, HCR1, Q5KHC1_CRYNJ, Q5KKR0_CRYNJ
Eukaryotic translation initiation factor 3 complex: EIF3M_CRYNJ, PRT1, EIF3D_CRYNJ, EIF3K_CRYNJ, EIF3L_CRYNJ, EIF3F_CRYNJ, Q5KHC1_CRYNJ
Recycling of eIF2:GDP: Q5K8D6_CRYNJ, Q5KB29_CRYNJ, Q5KC51_CRYNJ, Q5KE84_CRYNJ, Q5KHA2_CRYNJ, Q5KIW8_CRYNJ, Q5KKV3_CRYNJ, Q5KNW3_CRYNJ
Mixed, incl. Eukaryotic translation initiation factor 4F complex, and PAN complex: PAB1, PAN3, PAN2, TIF1, DED1, Q5K8Z7_CRYNJ, Q5K9Z0_CRYNJ, Q5KEH6_CRYNJ, Q5KG47_CRYNJ, Q5KKF3_CRYNJ, Q5KLJ5_CRYNJ, Q5KLS6_CRYNJ, Q5KMB1_CRYNJ, Q5KP78_CRYNJ, Q5KP94_CRYNJ
Eukaryotic translation initiation factor 4F complex, and PAN complex: PAB1, PAN3, PAN2, TIF1, DED1, Q5K9Z0_CRYNJ, Q5KKF3_CRYNJ, Q5KLS6_CRYNJ, Q5KP78_CRYNJ, Q5KP94_CRYNJ
Initiation factor 4G, and RNA 7-methylguanosine cap binding: TIF1, Q5K9Z0_CRYNJ, Q5KKF3_CRYNJ, Q5KP78_CRYNJ, Q5KP94_CRYNJ
ISG15 antiviral mechanism, and Stress granule assembly: Q5K8Z7_CRYNJ, Q5KEH6_CRYNJ, Q5KG47_CRYNJ, Q5KLJ5_CRYNJ, Q5KMB1_CRYNJ
Positive regulation of response to nutrient levels, and ABC-transporter extension domain: Q5K7P2_CRYNJ, Q5K9K4_CRYNJ, Q5KAU0_CRYNJ, Q5KE91_CRYNJ, Q5KF32_CRYNJ, Q5KKJ5_CRYNJ, Q5KM99_CRYNJ
